Pentose phosphate pathway in Tuber aestivum

Class: Carbohydrate degradation. Proteins placed by automatic annotation (unreviewed entries).

Sub-pathway: D-ribose 5-phosphate from D-ribulose 5-phosphate (non-oxidative stage)
Step 1 of 1: ribose-5-phosphate isomerase (EC 5.3.1.6). Genes: GSTUAT00002866001 (A0A292Q1L3)
  aldehydo-D-ribose 5-phosphate = D-ribulose 5-phosphate [RHEA:14657]

Sub-pathway: D-glyceraldehyde 3-phosphate and beta-D-fructose 6-phosphate from D-ribose 5-phosphate and D-xylulose 5-phosphate (non-oxidative stage)
Step 2 of 3: transaldolase (EC 2.2.1.2). Genes: GSTUAT00007536001 (A0A292PPH9), GSTUAT00001510001 (A0A292Q3T8)
  D-sedoheptulose 7-phosphate + D-glyceraldehyde 3-phosphate = D-erythrose 4-phosphate + beta-D-fructose 6-phosphate [RHEA:17053]

Sub-pathway: D-ribulose 5-phosphate from D-glucose 6-phosphate (oxidative stage)
Step 2 of 3: 6-phosphogluconolactonase (EC 3.1.1.31). Genes: GSTUAT00008875001 (A0A292PKM6)
  6-phospho-D-glucono-1,5-lactone + H2O = 6-phospho-D-gluconate + H(+) [RHEA:12556]
Step 3 of 3: phosphogluconate dehydrogenase (NADP(+)-dependent, decarboxylating) (EC 1.1.1.44). Genes: GSTUAT00004760001 (A0A292PWJ7)
  6-phospho-D-gluconate + NADP(+) = D-ribulose 5-phosphate + CO2 + NADPH [RHEA:10116]

Sub-pathway: D-xylulose 5-phosphate from D-ribulose 5-phosphate (non-oxidative stage)
Step 1 of 1: ribulose-phosphate 3-epimerase (EC 5.1.3.1). Genes: GSTUAT00001834001 (A0A292Q3S8)
  D-ribulose 5-phosphate = D-xylulose 5-phosphate [RHEA:13677]
